Vesicle trafficking > post-Golgi trafficking > target membrane fusion > membrane fusion complexes > Qb-type SNARE components > membrin-group component
Aegilops tauschii, MapMan bin assignment (PLAZA 5.0)

Identifier: 22.3.5.1.2.2
Parent bin: Vesicle trafficking > post-Golgi trafficking > target membrane fusion > membrane fusion complexes > Qb-type SNARE components

Genes assigned to this bin (1):
- AET4Gv20020500
